Taurine and hypotaurine metabolism - Leopardus geoffroyi (Geoffroy's cat)
KEGG pathway lgf00430
Organism: Leopardus geoffroyi (Geoffroy's cat) (Eukaryotes > Animals > Mammals > Carnivora)
Genes are placed on KEGG's reference pathway by orthology. The organism may not use every step.
Class: Metabolism > Metabolism of other amino acids

## Reactions
L-Cysteine => 3-Sulfino-L-alanine. L-Cysteine + Oxygen <=> 3-Sulfino-L-alanine (R00893, EC 1.13.11.20). Catalysed by cysteine dioxygenase: CDO1 (123602033).
L-Cysteate => Taurine. L-Cysteate <=> Taurine + CO2 (R01682, EC 4.1.1.15). Catalysed by glutamate decarboxylase: 123587503, GAD2 (123591402), GAD1 (123599060).
Taurine => 5-L-Glutamyl-taurine. (5-L-Glutamyl)-peptide + Taurine <=> Peptide + 5-L-Glutamyl-taurine (R01687, EC 2.3.2.2). Catalysed by gamma-glutamyltranspeptidase / glutathione hydrolase: GGT7 (123579581), GGT6 (123602952); gamma-glutamyltranspeptidase / glutathione hydrolase / leukotriene-C4 hydrolase: GGT1 (123587416), GGT5 (123587556).
Taurine => Taurocholate. Choloyl-CoA + Taurine <=> CoA + Taurocholate (R03720, EC 2.3.1.65). Catalysed by bile acid-CoA:amino acid N-acyltransferase: BAAT (123593709).
3-Sulfino-L-alanine => Hypotaurine. 3-Sulfino-L-alanine <=> Hypotaurine + CO2 (R02466, EC 4.1.1.15). Catalysed by glutamate decarboxylase: 123587503, GAD2, GAD1.
Cysteamine => Hypotaurine. Cysteamine + Oxygen <=> Hypotaurine (R02467, EC 1.13.11.19). Catalysed by cysteamine dioxygenase: ADO (123576567).
